Organism: Triticum aestivum
Source: MapMan bin assignment (PLAZA 5.0)

Sensor protein (1):
- LOC123105083 (cyclic nucleotide-gated ion channel 2)

Sensor protein (3):
- LOC100137004 (phytochrome B)
- LOC123097663 (phytochrome B)
- LOC123092340 (phytochrome B)

Transcriptional coactivator (3):
LOC123079300, LOC123062184, LOC123070917

MapMan bin: External stimuli response > temperature > sensing and signalling
Identifier: 26.4.1
Parent bin: External stimuli response > temperature
Child terms with annotated genes: External stimuli response > temperature > sensing and signalling > temperature sensor protein (CNGC2) (1); External stimuli response > temperature > sensing and signalling > temperature sensor protein (PHY-B) (3); External stimuli response > temperature > sensing and signalling > transcriptional coactivator (HEMERA) (3)
